Organism: Candidatus Protofrankia datiscae. Proteins placed by automatic annotation (unreviewed entries).

Other members. Genes: FsymDg_2721 (F8B4U4)

Pathway: mycobactin biosynthesis (siderophore biosynthesis) in Candidatus Protofrankia datiscae.
